A KEGG organism pathway
Organism: Candidatus Nitrosotenuis cloacae (Prokaryotes > Archaea > Nitrososphaerota > Nitrosotenuis)
Genes are placed on KEGG's reference pathway by orthology. The organism may not use every step.

Reactions:
D-Glutamine => D-Glutamate. D-Glutamine + H2O <=> D-Glutamate + Ammonia (R01579, EC 3.5.1.2). Catalysed by phosphoribosylformylglycinamidine synthase subunit PurQ / glutaminase: SU86_002230.
L-Glutamate <=> D-Glutamate (R00260, EC 5.1.1.3). Catalysed by glutamate racemase: SU86_006555.

This pathway is D-Amino acid metabolism - Candidatus Nitrosotenuis cloacae.
KEGG pathway tah00470
Class: Metabolism > Metabolism of other amino acids
